Pathway: Taurine and hypotaurine metabolism - Pseudoduganella plicata
KEGG pathway mpli00430
Organism: Pseudoduganella plicata (Prokaryotes > Bacteria > Betaproteobacteria > Pseudoduganella)
Genes are placed on KEGG's reference pathway by orthology. The organism may not use every step.
Class: Metabolism > Metabolism of other amino acids

[Reactions]
* L-Glutamate => 2-Oxoglutarate. L-Glutamate + NAD+ + H2O <=> 2-Oxoglutarate + Ammonia + NADH + H+ (R00243, EC 1.4.1.2). Catalysed by glutamate dehydrogenase: E1742_14525.
* Taurine => 5-L-Glutamyl-taurine. (5-L-Glutamyl)-peptide + Taurine <=> Peptide + 5-L-Glutamyl-taurine (R01687, EC 2.3.2.2). Catalysed by gamma-glutamyltranspeptidase / glutathione hydrolase: ggt (E1742_20870), ggt (E1742_23275).
* L-Alanine <=> Pyruvate. L-Alanine + NAD+ + H2O <=> Pyruvate + Ammonia + NADH + H+ (R00396, EC 1.4.1.1). Catalysed by alanine dehydrogenase: ald (E1742_21510).
